Protein biosynthesis > ribosome biogenesis > rRNA biosynthesis > post-transcriptional rRNA modification > methylation > rRNA adenosine dimethylase (DIM1A)
Oryza brachyantha, MapMan bin assignment (PLAZA 5.0)

Identifier: 17.1.1.2.1.1
Parent bin: Protein biosynthesis > ribosome biogenesis > rRNA biosynthesis > post-transcriptional rRNA modification > methylation

Genes assigned to this bin (1):
- LOC102700923 (ribosomal RNA small subunit methyltransferase-like)
